# Ascorbate and aldarate metabolism - Hymenobacter taeanensis
KEGG pathway hts00053
Organism: Hymenobacter taeanensis (Prokaryotes > Bacteria > Bacteroidota > Hymenobacter)
Projected from a reference pathway through KEGG orthologs, so not all of it need apply to this organism.
Class: Metabolism > Carbohydrate metabolism

UDP-GlcA/GalA biosynthesis, UDP-Glc => UDP-GlcA => UDP-GalA (module M00999, complete in this genome):
1. UDP-glucose => UDP-glucuronate. UDP-glucose + H2O + 2 NAD+ <=> UDP-glucuronate + 2 NADH + 2 H+ (R00286, EC 1.1.1.22). Catalysed by UDPglucose 6-dehydrogenase: HMJ29_11575.
2. UDP-glucuronate <=> UDP-D-galacturonate (R01385, EC 5.1.3.6). Catalysed by UDP-glucuronate 4-epimerase: HMJ29_17625.

Further reactions:
* beta-D-Glucuronoside => D-Glucuronate. H2O + beta-D-Glucuronoside <=> D-Glucuronate + Alcohol (R01478, EC 3.2.1.31). Catalysed by beta-glucuronidase: HMJ29_15305.
* L-Gulonate <=> L-Gulono-1,4-lactone. L-Gulono-1,4-lactone + H2O <=> L-Gulonate (R02933, EC 3.1.1.17). Catalysed by gluconolactonase: HMJ29_08525.
* L-Ribulose 5-phosphate <=> D-Xylulose 5-phosphate (R05850, EC 5.1.3.4). Catalysed by L-ribulose-5-phosphate 4-epimerase: HMJ29_15210.
* D-Glucuronolactone <=> D-Glucarate. D-Glucuronolactone + NAD+ + 2 H2O <=> D-Glucarate + NADH + H+ (R02957, EC 1.2.1.3). Catalysed by aldehyde dehydrogenase (NAD+): HMJ29_05385.
* 2,5-Dioxopentanoate <=> 2-Oxoglutarate. 2,5-Dioxopentanoate + NADP+ + H2O <=> 2-Oxoglutarate + NADPH + H+ (R00264, EC 1.2.1.3). Catalysed by aldehyde dehydrogenase (NAD+): HMJ29_05385.

Modules complete in this genome:
* UDP-GlcA/GalA biosynthesis, UDP-Glc => UDP-GlcA => UDP-GalA (M00999)
